# SNARE interactions in vesicular transport - Daphnia magna (water flea)
KEGG pathway dmk04130
Organism: Daphnia magna (water flea) (Eukaryotes > Animals > other Arthropods > Crustaceans)
Projected from a reference pathway through KEGG orthologs, so not all of it need apply to this organism.
Class: Genetic Information Processing > Folding, sorting and degradation

Interactions and regulation (reference wiring, genes placed by orthology)
Key: -> activation, -| inhibition, => induced expression, =| repressed expression, --- binding, -+- dissociation, ..> indirect effect, -/- lost interaction, ... state change.
116922365 [VAMP2] -> Syx1A/116930647 [STX1A]/116919227 [STX1B_2_3]
116931904 [VAMP4] -> Syx1A/116930647 [STX1A]/116919227 [STX1B_2_3]
116931904 [VAMP4] -> the complex of Syx16 + 116930746 [STX6] + Vti1b/Vti1a
Ykt6 -> the complex of Vti1b/Vti1a + 116918012 [STX8]

Genes
Syx1A (116930462): syntaxin isoform X1 [K04560]
116930647: syntaxin isoform X1 [K04560]
116919227: syntaxin-1A isoform X1 [K08486]
Syx16 (116926510): syntaxin-16 [K08489]
Syx5 (116917272): syntaxin-5 [K08490]
Syx17 (123469598): syntaxin-17-like [K08491]
Syx18 (116920033): syntaxin-18 [K08492]
Vti1b (116919149): vesicle transport through interaction with t-SNAREs homolog 1B [K08493]
Vti1a (116922124): vesicle transport through interaction with t-SNAREs homolog 1A [K08493]
Gos28 (116920335): Golgi SNAP receptor complex member 1 [K08495]
Membrin (116916373): Golgi SNAP receptor complex member 2 [K08496]
Sec20 (116930374): vesicle transport protein SEC20 [K08497]
116930746: syntaxin-6 isoform X1 [K08498]
116918012: syntaxin-8 [K08501]
Use1 (116919276): vesicle transport protein USE1 isoform X1 [K08507]
Snap29 (116931822): synaptosomal-associated protein 29 [K08509]
116922365: synaptobrevin-1 isoform X1 [K13504]
116931904: vesicle-associated membrane protein 4 [K08513]
Vamp7 (116918906): vesicle-associated membrane protein 7 isoform X1 [K08515]
Ykt6 (116921668): synaptobrevin homolog YKT6 [K08516]
